Pathway: Teichoic acid biosynthesis - Thalassolituus hydrocarboniclasticus
KEGG pathway twan00552
Organism: Thalassolituus hydrocarboniclasticus (Prokaryotes > Bacteria > other Gammaproteobacteria > Thalassolituus)
The steps and any description are KEGG's general ones. This genome's genes are matched to them by orthology.
Only part of this genome's gene assignments is listed here.
Class: Metabolism > Glycan biosynthesis and metabolism

Teichoic acids (TAs) are a class of cell surface glycopolymers found in the cell wall of Gram-positive bacteria. They are anionic polymers consisting of glycerol phosphate (GroP) or ribitol phosphate (RboP) repeat units linked by phosphodiester bonds. There are two types of teichoic acids: wall teichoic acid (WTA), which is attached to peptidoglycan by a disaccharide linkage unit, and lipoteichoic acid (LTA), which is attached to the plasma membrane by the Glc-DAG anchor. The repat units of both WTA and LTA may further be modified by glycosyl residues and/or D-alanine esters, generating structural variations.

Reactions:
- di-trans,poly-cis-Undecaprenyl diphosphate => di-trans,poly-cis-Undecaprenyl phosphate. di-trans,poly-cis-Undecaprenyl diphosphate + H2O <=> di-trans,poly-cis-Undecaprenyl phosphate + Orthophosphate (R05627, EC 3.6.1.27). Catalysed by undecaprenyl-diphosphatase: HUF19_05435; undecaprenyl-diphosphatase: HUF19_03630.
- UDP-N-acetyl-alpha-D-glucosamine => UDP-2-acetamido-4-dehydro-2,6-dideoxyglucose. UDP-N-acetyl-alpha-D-glucosamine <=> UDP-2-acetamido-4-dehydro-2,6-dideoxyglucose + H2O (R10266, EC 4.2.1.135). Catalysed by UDP-N-acetylglucosamine 4,6-dehydratase: HUF19_11060.
